A KEGG organism pathway
Organism: Maribacter cobaltidurans (Prokaryotes > Bacteria > Bacteroidota > Maribacter)
Genes are placed on KEGG's reference pathway by orthology. The organism may not use every step.

Reaction sequence 1
Step 1: L-Glutamate => L-Glutamyl-tRNA(Glu). tRNA(Glu) + L-Glutamate + ATP <=> L-Glutamyl-tRNA(Glu) + Diphosphate + AMP (R05578, EC 6.1.1.17). Catalysed by glutamyl-tRNA synthetase: CJ263_08320.
Step 2: L-Glutamyl-tRNA(Glu) => (S)-4-Amino-5-oxopentanoate. L-Glutamyl-tRNA(Glu) + NADPH + H+ <=> (S)-4-Amino-5-oxopentanoate + tRNA(Glu) + NADP+ (R04109, EC 1.2.1.70). Catalysed by glutamyl-tRNA reductase: hemA (CJ263_07445).
Step 3: (S)-4-Amino-5-oxopentanoate => 5-Aminolevulinate. 5-Aminolevulinate <=> (S)-4-Amino-5-oxopentanoate (R02272, EC 5.4.3.8). Catalysed by glutamate-1-semialdehyde 2,1-aminomutase: hemL (CJ263_12640).
Step 4: 5-Aminolevulinate => Porphobilinogen. 2 5-Aminolevulinate <=> Porphobilinogen + 2 H2O (R00036, EC 4.2.1.24). Catalysed by porphobilinogen synthase: CJ263_07485.
Step 5: Porphobilinogen => Hydroxymethylbilane. 4 Porphobilinogen + H2O <=> Hydroxymethylbilane + 4 Ammonia (R00084, EC 2.5.1.61). Catalysed by hydroxymethylbilane synthase: CJ263_07450.
Step 6: Hydroxymethylbilane => Uroporphyrinogen III. Hydroxymethylbilane <=> Uroporphyrinogen III + H2O (R03165, EC 4.2.1.75). Catalysed by uroporphyrinogen-III synthase: CJ263_10015.
Step 7: Uroporphyrinogen III => Coproporphyrinogen III. Uroporphyrinogen III <=> Coproporphyrinogen III + 4 CO2 (R03197, EC 4.1.1.37). Catalysed by uroporphyrinogen decarboxylase: hemE (CJ263_07460).
Step 8: Coproporphyrinogen III => Protoporphyrinogen IX. Coproporphyrinogen III + Oxygen <=> Protoporphyrinogen IX + 2 CO2 + 2 H2O (R03220, EC 1.3.3.3). Catalysed by coproporphyrinogen III oxidase: CJ263_07470. Alternatively: Coproporphyrinogen III + 2 S-Adenosyl-L-methionine <=> Protoporphyrinogen IX + 2 CO2 + 2 L-Methionine + 2 5'-Deoxyadenosine (R06895, EC 1.3.98.3). Catalysed by oxygen-independent coproporphyrinogen III oxidase: hemN (CJ263_05295).
Step 9: Protoporphyrinogen IX => Protoporphyrin. Protoporphyrinogen IX + 3 Acceptor <=> Protoporphyrin + 3 Reduced acceptor (R12605, EC 1.3.99.-). Catalysed by protoporphyrinogen IX oxidase: CJ263_07390.
Step 10: Protoporphyrin => Heme. Protoporphyrin + Fe2+ <=> Heme + 2 H+ (R00310, EC 4.98.1.1). Catalysed by protoporphyrin/coproporphyrin ferrochelatase: CJ263_07425.

Reaction sequence 2 (genes listed for only part of it)
Step 1: L-Glutamyl-tRNA(Glu) => (S)-4-Amino-5-oxopentanoate. Reaction R04109 (hemA), as in step 2 of reaction sequence 1.
Step 2: (S)-4-Amino-5-oxopentanoate => 5-Aminolevulinate. Reaction R02272 (hemL), as in step 3 of reaction sequence 1.
Step 3: 5-Aminolevulinate => Porphobilinogen. Reaction R00036 (CJ263_07485), as in step 4 of reaction sequence 1.
Step 4: Porphobilinogen => Hydroxymethylbilane. Reaction R00084 (CJ263_07450), as in step 5 of reaction sequence 1.
Step 5: Hydroxymethylbilane => Uroporphyrinogen III. Reaction R03165 (CJ263_10015), as in step 6 of reaction sequence 1.
Step 6: Uroporphyrinogen III => Precorrin 2. 2 S-Adenosyl-L-methionine + Uroporphyrinogen III <=> 2 S-Adenosyl-L-homocysteine + Precorrin 2 (R03194, EC 2.1.1.107). Catalysed by uroporphyrin-III C-methyltransferase: cobA (CJ263_13300).
Step 7: Precorrin 2 => Sirohydrochlorin. Precorrin 2 + NAD+ <=> Sirohydrochlorin + NADH + H+ (R03947, EC 1.3.1.76). Catalysed by precorrin-2 dehydrogenase: CJ263_16315.
Step 8: Sirohydrochlorin => Siroheme. Reaction R02864. No gene is listed for this step.

Further reactions
- Cob(II)yrinate a,c diamide => Adenosyl cobyrinate a,c diamide. 2 ATP + 2 Cob(II)yrinate a,c diamide + [Reduced NADPH---hemoprotein reductase] <=> 2 Triphosphate + 2 Adenosyl cobyrinate a,c diamide + [Oxidized NADPH---hemoprotein reductase] (R12184, EC 2.5.1.17). Catalysed by cob(I)alamin adenosyltransferase: CJ263_01670.
- Coproporphyrin III => Fe-coproporphyrin III. Fe-coproporphyrin III + 2 H+ <=> Coproporphyrin III + Fe2+ (R11329, EC 4.99.1.9). Catalysed by protoporphyrin/coproporphyrin ferrochelatase: CJ263_07425.
- Cob(I)yrinate a,c diamide => Adenosyl cobyrinate a,c diamide. Cob(I)yrinate a,c diamide + ATP <=> Adenosyl cobyrinate a,c diamide + Triphosphate (R05220, EC 2.5.1.17). Catalysed by cob(I)alamin adenosyltransferase: CJ263_01670.
- Uroporphyrinogen I => Coproporphyrinogen I. Uroporphyrinogen I <=> Coproporphyrinogen I + 4 CO2 (R04972, EC 4.1.1.37). Catalysed by uroporphyrinogen decarboxylase: hemE.
- Protoporphyrin => Magnesium protoporphyrin. ATP + Protoporphyrin + Magnesium cation + H2O <=> ADP + Orthophosphate + Magnesium protoporphyrin + 2 H+ (R03877, EC 6.6.1.1). Catalysed by magnesium chelatase subunit I: CJ263_19190.
- Heme => Heme O. Heme + H2O + trans,trans-Farnesyl diphosphate <=> Heme O + Diphosphate (R07411, EC 2.5.1.141). Catalysed by heme o synthase: cyoE (CJ263_04170).
- Heme O => Heme A. Heme O + H2O + 2 Acceptor <=> Heme A + 2 Reduced acceptor (R07412, EC 1.17.99.9). Catalysed by heme a synthase: CJ263_01950.
- Cob(I)alamin => Cobamide coenzyme. ATP + Cob(I)alamin <=> Triphosphate + Cobamide coenzyme (R01492, EC 2.5.1.17). Catalysed by cob(I)alamin adenosyltransferase: CJ263_01670.
- Cobinamide => Adenosyl cobinamide. ATP + Cobinamide <=> Triphosphate + Adenosyl cobinamide (R07268, EC 2.5.1.17). Catalysed by cob(I)alamin adenosyltransferase: CJ263_01670.

The pathway described above: Porphyrin metabolism - Maribacter cobaltidurans
KEGG pathway marb00860
Class: Metabolism > Metabolism of cofactors and vitamins

Modules complete in this genome
- Heme biosynthesis, plants and bacteria, glutamate => heme (M00121)
